Organism: Beta vulgaris subsp. vulgaris
Source: MapMan bin assignment (MapMan store resource 534)

Genes assigned to this bin (2):
- bv1_018270_qrat
- bv9_214770_yxcg

MapMan bin: Cell wall organisation > sporopollenin > biosynthesis > hydroxyalkyl alpha-pyrone synthase (PKS)
Identifier: 21.8.1.5
Parent bin: Cell wall organisation > sporopollenin > biosynthesis
